Carotenoid biosynthesis - Terribacillus sp. DMT04
KEGG pathway taid00906
Organism: Terribacillus sp. DMT04 (Prokaryotes > Bacteria > Bacilli > Terribacillus)
Derived from the reference map by orthology, which does not show that the pathway is active here.
Class: Metabolism > Metabolism of terpenoids and polyketides

## Lycopene biosynthesis, geranylgeranyl-PP => lycopene (module M00097, complete in this genome)
1) Geranylgeranyl diphosphate => Prephytoene diphosphate. 2 Geranylgeranyl diphosphate <=> Diphosphate + Prephytoene diphosphate (R02065, EC 2.5.1.32). Catalysed by 15-cis-phytoene synthase: KS242_09300.
2) Prephytoene diphosphate => 15-cis-Phytoene. Prephytoene diphosphate <=> Diphosphate + 15-cis-Phytoene (R04218, EC 2.5.1.32). Catalysed by 15-cis-phytoene synthase: KS242_09300.
3) 15-cis-Phytoene => 15,9'-dicis-Phytofluene. Reaction R09653. No gene is listed for this step.
4) 15,9'-dicis-Phytofluene => 9,15,9'-tricis-zeta-Carotene. Reaction R09654. No gene is listed for this step.
5) 9,15,9'-tricis-zeta-Carotene => 9,9'-dicis-zeta-Carotene. Reaction R09655. No gene is listed for this step.
6) 9,9'-dicis-zeta-Carotene => 7,9,9'-tricis-Neurosporene. Reaction R09656. No gene is listed for this step.
7) 7,9,9'-tricis-Neurosporene => 7,9,7',9'-tetracis-Lycopene. Reaction R09658. No gene is listed for this step.
8) 7,9,7',9'-tetracis-Lycopene => Lycopene. Reaction R07512. No gene is listed for this step.
9) From the product of step 2: 15-cis-Phytoene => all-trans-Phytofluene. 15-cis-Phytoene + Acceptor <=> all-trans-Phytofluene + Reduced acceptor (R09692, EC 1.3.99.28, 1.3.99.29, 1.3.99.31). Catalysed by phytoene desaturase: crtI (KS242_09305).
10) all-trans-Phytofluene => all-trans-zeta-Carotene. all-trans-Phytofluene + Acceptor <=> all-trans-zeta-Carotene + Reduced acceptor (R04787, EC 1.3.99.28, 1.3.99.29, 1.3.99.31). Catalysed by phytoene desaturase: crtI.
11) all-trans-zeta-Carotene => all-trans-Neurosporene. all-trans-zeta-Carotene + Reduced acceptor + Oxygen <=> all-trans-Neurosporene + 2 H2O + Acceptor (R04798, EC 1.3.99.26, 1.3.99.28, 1.3.99.31). Catalysed by phytoene desaturase: crtI.
12) all-trans-Neurosporene => Lycopene. all-trans-Neurosporene + Reduced acceptor + Oxygen <=> Lycopene + Acceptor + 2 H2O (R04800, EC 1.3.99.26, 1.3.99.31). Catalysed by phytoene desaturase: crtI.

## Further reactions
  4,4'-Diapophytoene => 4,4'-Diaponeurosporene. 4,4'-Diapophytoene + 3 FAD <=> 4,4'-Diaponeurosporene + 3 FADH2 (R07653, EC 1.3.8.2). Catalysed by 4,4'-diapophytoene desaturase: crtI (KS242_09310).
  4,4'-Diaponeurosporen-4-al => 4,4'-Diaponeurosporenic acid. 4,4'-Diaponeurosporen-4-al + Reduced acceptor + Oxygen <=> 4,4'-Diaponeurosporenic acid + Acceptor + H2O (R09728, EC 1.2.99.-). Catalysed by diapolycopene oxygenase: crtI (KS242_09280).
  Prephytoene diphosphate => 15-cis-Phytoene. Prephytoene diphosphate <=> all-trans-Phytoene + Diphosphate (R07270, EC 2.5.1.32). Catalysed by 15-cis-phytoene synthase: KS242_09300.
  4,4'-Diaponeurosporene => 4,4'-Diaponeurosporenic acid. 4,4'-Diaponeurosporene + 3 Reduced acceptor + 3 Oxygen <=> 4,4'-Diaponeurosporenic acid + 3 Acceptor + 4 H2O (R07654). Catalysed by diapolycopene oxygenase: crtI.
  4,4'-Diaponeurosporene => 4,4'-Diapolycopene. 4,4'-Diaponeurosporene + FAD <=> 4,4'-Diapolycopene + FADH2 (R09746, EC 1.3.8.2). Catalysed by 4,4'-diapophytoene desaturase: crtI.
  4,4'-Diapolycopene => 4,4'-Diapolycopenedial. 4,4'-Diapolycopene + 4 Reduced acceptor + 4 Oxygen <=> 4,4'-Diapolycopenedial + 4 Acceptor + 6 H2O (R09671, EC 1.14.99.44). Catalysed by diapolycopene oxygenase: crtI.

## Modules complete in this genome
  Lycopene biosynthesis, geranylgeranyl-PP => lycopene (M00097)
